Vitamin B12 metabolism in Bifidobacterium adolescentis BBMN23
Subsystem of AGORA2 Bifidobacterium adolescentis BBMN23, a genome-scale metabolic model of Bifidobacterium adolescentis BBMN23, version 2.01. It holds 10 reactions.

- ATP + Cobinamide + proton <=> Adenosyl cobinamide + triphosphate(5-) in the cytosol. Cobinamide adenyltransferase (EC 2.5.1.17), no gene assigned.
- Adenosyl cobinamide + ATP => Adenosyl cobinamide phosphate + ADP + proton in the cytosol. Adenosyl cobinamide kinase (EC 2.7.1.156), no gene assigned.
- Adenosyl cobinamide phosphate + GTP + proton => Adenosine-GDP-cobinamide + Diphosphate in the cytosol. Adenosyl cobinamide phosphate guanyltransferase (EC 2.7.1.156), no gene assigned.
- Adenosine-GDP-cobinamide + N1-(alpha-D-ribosyl)-5,6-dimethylbenzimidazole => Adenosylcobalamin + GMP + proton in the cytosol. Adenosylcobalamin 5-phosphate synthase (EC 3.1.3.73), no gene assigned.
- 2 S-Adenosyl-L-methionine + Coproporphyrinogen III => 2 Carbon dioxide + 2 5-Deoxyadenosine + 2 L-methionine + Protoporphyrinogen IX in the cytosol. Oxygen Independent coproporphyrinogen-III oxidase (EC 1.3.99.22), no gene assigned.
- 3 Fumarate + Protoporphyrinogen IX => Protoporphyrin + 3 Succinate in the cytosol. protoporphyrinogen oxidase (anaerobic) (EC 1.3.3.4), no gene assigned.
- N1-(5-Phospho-alpha-D-ribosyl)-5,6-dimethylbenzimidazole + Water => hydrogenphosphate + N1-(alpha-D-ribosyl)-5,6-dimethylbenzimidazole in the cytosol. alpha-ribazole 5-phosphate phosphatase (EC 3.1.3.-), no gene assigned.
- 2 S-Adenosyl-L-methionine + Uroporphyrinogen III => 2 S-Adenosyl-L-homocysteine + dihydrosirohydrochlorin + proton in the cytosol. uroporphyrinogen methyltransferase (EC 2.1.1.107), no gene assigned.
- dihydrosirohydrochlorin + Nicotinamide adenine dinucleotide => proton + Nicotinamide adenine dinucleotide - reduced + sirohydrochlorin in the cytosol. sirohydrochlorin dehydrogenase (NAD) (EC 1.3.1.76, 2.1.1.107), no gene assigned.
- Fe2+ + sirohydrochlorin => 3 proton + Siroheme in the cytosol. sirohydrochlorin ferrochelatase (EC 2.1.1.107, 1.3.1.76, 4.99.1.4), no gene assigned.